A KEGG organism pathway
Organism: Trachemys scripta elegans (red-eared slider) (Eukaryotes > Animals > Reptiles > Testudines)
The steps and any description are KEGG's general ones. This genome's genes are matched to them by orthology.

[Reactions]
* OPC8-CoA => trans-2-Enoyl-OPC8-CoA. OPC8-CoA + FAD <=> trans-2-Enoyl-OPC8-CoA + FADH2 (R07888, EC 1.3.3.6). Catalysed by acyl-CoA oxidase: ACOX3 (117878565), ACOX1 (117887647).
* 3-Oxo-OPC8-CoA => OPC6-CoA. OPC6-CoA + Acetyl-CoA <=> CoA + 3-Oxo-OPC8-CoA (R07891, EC 2.3.1.16). Catalysed by acetyl-CoA acyltransferase 1: ACAA1 (117871987).
* OPC6-CoA => trans-2-Enoyl-OPC6-CoA. OPC6-CoA + FAD <=> trans-2-Enoyl-OPC6-CoA + FADH2 (R07892, EC 1.3.3.6). Catalysed by acyl-CoA oxidase: ACOX3, ACOX1.
* 3-Oxo-OPC6-CoA => OPC4-CoA. OPC4-CoA + Acetyl-CoA <=> CoA + 3-Oxo-OPC6-CoA (R07895, EC 2.3.1.16). Catalysed by acetyl-CoA acyltransferase 1: ACAA1.
* OPC4-CoA => trans-2-Enoyl-OPC4-CoA. OPC4-CoA + FAD <=> trans-2-Enoyl-OPC4-CoA + FADH2 (R07896, EC 1.3.3.6). Catalysed by acyl-CoA oxidase: ACOX3, ACOX1.
* 3-Oxo-OPC4-CoA => (+)-7-Isojasmonic acid CoA. (+)-7-Isojasmonic acid CoA + Acetyl-CoA <=> CoA + 3-Oxo-OPC4-CoA (R07899, EC 2.3.1.16). Catalysed by acetyl-CoA acyltransferase 1: ACAA1.
* (9Z,12Z,15Z)-Octadecatrienoic acid => Stearidonic acid. (9Z,12Z,15Z)-Octadecatrienoic acid + Reduced acceptor + Oxygen <=> Stearidonic acid + Acceptor + 2 H2O (R07861, EC 1.14.19.-). Catalysed by acyl-CoA 6-desaturase (Delta-6 desaturase): FADS2 (117877425).
* Phosphatidylcholine => (9Z,12Z,15Z)-Octadecatrienoic acid. Phosphatidylcholine + H2O <=> 1-Acyl-sn-glycero-3-phosphocholine + (9Z,12Z,15Z)-Octadecatrienoic acid (R07859, EC 3.1.1.4). Catalysed by secretory phospholipase A2: PROCA1 (117867298), 117868003, 117868036, 117868037, 117868069, 117873107, PLA2G12B (117880126), PLA2G10 (117884013), 117887026, PLA2G1B (117888080), PLA2G3 (117888347); phospholipase B1, membrane-associated: PLB1 (117874544); cytosolic phospholipase A2: 117870301, 117876138, 117876140, 117876435, 117876466, 117876480, 117876773, 117877180, 117877371, PLA2G4A (117881822), 117885909, 117886015, 117886016, 117886341; calcium-independent phospholipase A2: PLA2G6 (117880458); HRAS-like suppressor 3: 117870768, 117880007, 117880008, 117880705, 117880937, 117881009.
* Phosphatidylcholine => (9Z,12Z,15Z)-Octadecatrienoic acid. Phosphatidylcholine + H2O <=> 2-Acyl-sn-glycero-3-phosphocholine + (9Z,12Z,15Z)-Octadecatrienoic acid (R07860, EC 3.1.1.32). Catalysed by HRAS-like suppressor 3: 117870768, 117880007, 117880008, 117880705, 117880937, 117881009.

The pathway described above: alpha-Linolenic acid metabolism - Trachemys scripta elegans (red-eared slider)
KEGG pathway tst00592
Class: Metabolism > Lipid metabolism
